acyl carrier protein metabolism

Organism: Ananas comosus
Source: PineappleCyc enzyme list, placed on PMN pathways by enzyme name (computationally predicted pathway/genome database)

Steps:
1. all holo-acyl carrier proteins + H2O => 4'-phosphopantetheine + all apo-acyl carrier proteins + H+ (EC 3.1.4.14; 3.1.4.14-RXN)
   no enzyme is linked to this step in the database
   follows step 2
2. all apo-acyl carrier proteins + coenzyme A => adenosine 3',5'-bisphosphate + all holo-acyl carrier proteins + H+ (EC 2.7.8.7; HOLO-ACP-SYNTH-RXN)
   enzyme: holo-[acyl-carrier-protein] synthase, encoded by Aco019266, Aco006525, Aco022722

Genes (3): Aco019266, Aco006525, Aco022722

Identifier: PWY-6012
Synonyms: [acp] metabolism; ACP metabolism
Pathway class: Protein Modification
Evidence in the reference record: experimental

Summary (from the reference record of this pathway):
All polyketide synthases, fatty-acid synthases and non-ribosomal peptide synthases require post-translational modification of their constituent acyl-carrier-protein (ACP) domains to become catalytically active. The inactive apo-proteins are converted into their active holo-forms by transfer of the 4'-phosphopantetheine moiety of coenzyme A to the side chain hydroxy group of a conserved serine residue in each ACP domain. The human 4'-phosphopantetheinyl transferase enzyme can activate both the ACP domain of the human cytosolic multifunctional fatty acid synthase and that associated with human mitochondria as well as peptidyl-carrier and acyl-carrier proteins from prokaryotes [PMID 12815048]. In yeast, on the other hand, three different enzymes catalyze the activation of different ACP proteins. Removal of the 4-phosphopantetheinyl moiety from holo-ACP is carried out by EC 3.1.4.14, acyl carrier protein phosphodiesterase. The enzyme from E. coli has been characterized, and found not to be essential for growth. Its physiological role of is unknown [PMID 16107329].
